Coenzyme A biosynthesis in Streptomyces afghaniensis 772

Class: Cofactor biosynthesis. Proteins placed by automatic annotation (unreviewed entries).

Sub-pathway: CoA from (R)-pantothenate
Step 1 of 5: pantothenate kinase (EC 2.7.1.33). Genes: coaA (STAFG_7430, S4MG74), coaX (STAFG_1127, S4NTX2)
  (R)-pantothenate + ATP = (R)-4'-phosphopantothenate + ADP + H(+) [RHEA:16373]
Step 3 of 5: phosphopantothenoylcysteine decarboxylase (EC 4.1.1.36); phosphopantothenate--cysteine ligase (CTP) (EC 6.3.2.5). Genes: coaBC (STAFG_4021, S4MHD8)
  N-[(R)-4-phosphopantothenoyl]-L-cysteine + H(+) = (R)-4'-phosphopantetheine + CO2 [RHEA:16793]
  (R)-4'-phosphopantothenate + L-cysteine + CTP = N-[(R)-4-phosphopantothenoyl]-L-cysteine + CMP + diphosphate + H(+) [RHEA:19397]
Step 4 of 5: pantetheine-phosphate adenylyltransferase (EC 2.7.7.3). Genes: coaD (STAFG_1058, S4NU00)
  (R)-4'-phosphopantetheine + ATP + H(+) = 3'-dephospho-CoA + diphosphate [RHEA:19801]
Step 5 of 5: dephospho-CoA kinase (EC 2.7.1.24). Genes: coaE (STAFG_6869, S4MRC2)
  3'-dephospho-CoA + ATP = ADP + CoA + H(+) [RHEA:18245]
